A KEGG organism pathway
Organism: Simiduia litorea (Prokaryotes > Bacteria > other Gammaproteobacteria > Simiduia)
Derived from the reference map by orthology, which does not show that the pathway is active here.
Only part of this genome's gene assignments is listed here.

Reaction sequence 1 (genes listed for only part of it)
Step 1: D-Fructose 6-phosphate => D-Glucosamine 6-phosphate. Reaction R00768.
Step 2: D-Glucosamine 6-phosphate <=> alpha-D-Glucosamine 1-phosphate. alpha-D-Glucosamine 1-phosphate <=> D-Glucosamine 6-phosphate (R02060, EC 5.4.2.10). Catalysed by phosphoglucosamine mutase: glmM (R50072_29500).
Step 3: alpha-D-Glucosamine 1-phosphate => N-Acetyl-alpha-D-glucosamine 1-phosphate. Acetyl-CoA + alpha-D-Glucosamine 1-phosphate <=> CoA + N-Acetyl-alpha-D-glucosamine 1-phosphate (R05332, EC 2.3.1.157). Catalysed by bifunctional UDP-N-acetylglucosamine pyrophosphorylase / glucosamine-1-phosphate N-acetyltransferase: glmU (R50072_39530).
Step 4: N-Acetyl-alpha-D-glucosamine 1-phosphate => UDP-N-acetyl-alpha-D-glucosamine. UTP + N-Acetyl-alpha-D-glucosamine 1-phosphate <=> Diphosphate + UDP-N-acetyl-alpha-D-glucosamine (R00416, EC 2.7.7.23). Catalysed by bifunctional UDP-N-acetylglucosamine pyrophosphorylase / glucosamine-1-phosphate N-acetyltransferase: glmU.
Step 5: UDP-N-acetyl-alpha-D-glucosamine => UDP-N-acetyl-3-(1-carboxyvinyl)-D-glucosamine. Phosphoenolpyruvate + UDP-N-acetyl-alpha-D-glucosamine <=> UDP-N-acetyl-3-(1-carboxyvinyl)-D-glucosamine + Orthophosphate (R00660, EC 2.5.1.7). Catalysed by UDP-N-acetylglucosamine 1-carboxyvinyltransferase: murA (R50072_09510).
Step 6: UDP-N-acetyl-3-(1-carboxyvinyl)-D-glucosamine => UDP-N-acetylmuramate. UDP-N-acetylmuramate + NAD+ <=> UDP-N-acetyl-3-(1-carboxyvinyl)-D-glucosamine + NADH + H+ (R03191, EC 1.3.1.98). Catalysed by UDP-N-acetylmuramate dehydrogenase: murB (R50072_16830). Alternatively: UDP-N-acetylmuramate + NADP+ <=> UDP-N-acetyl-3-(1-carboxyvinyl)-D-glucosamine + NADPH + H+ (R03192, EC 1.3.1.98). Catalysed by UDP-N-acetylmuramate dehydrogenase: murB.

Reaction sequence 2
Step 1: alpha-D-Glucose => alpha-D-Glucose 6-phosphate. ATP + alpha-D-Glucose <=> ADP + alpha-D-Glucose 6-phosphate (R01786, EC 2.7.1.2). Catalysed by glucokinase: R50072_13300.
Step 2: alpha-D-Glucose 6-phosphate <=> D-Glucose 1-phosphate. D-Glucose 1-phosphate <=> alpha-D-Glucose 6-phosphate (R00959, EC 5.4.2.2). Catalysed by phosphoglucomutase: pgm (R50072_21480); phosphomannomutase / phosphoglucomutase: R50072_38970.
Step 3: D-Glucose 1-phosphate <=> UDP-glucose. UTP + D-Glucose 1-phosphate <=> Diphosphate + UDP-glucose (R00289, EC 2.7.7.9). Catalysed by UTP--glucose-1-phosphate uridylyltransferase: galU (R50072_19330).

Reaction sequence 3
Step 1: UDP-glucose => UDP-glucuronate. UDP-glucose + H2O + 2 NAD+ <=> UDP-glucuronate + 2 NADH + 2 H+ (R00286, EC 1.1.1.22). Catalysed by UDPglucose 6-dehydrogenase: R50072_03630.
Step 2: UDP-glucuronate <=> UDP-D-galacturonate (R01385, EC 5.1.3.6). Catalysed by UDP-glucuronate 4-epimerase: R50072_05220.

Reaction sequence 4 (genes listed for only part of it)
Step 1: D-Mannose => D-Mannose 6-phosphate. Reaction R01326.
Step 2: D-Mannose 6-phosphate <=> D-Mannose 1-phosphate (R01818, EC 5.4.2.8). Catalysed by phosphomannomutase: cpsG (R50072_19320); phosphomannomutase / phosphoglucomutase: R50072_38970.
Step 3: D-Mannose 1-phosphate <=> GDP-mannose. GTP + D-Mannose 1-phosphate <=> Diphosphate + GDP-mannose (R00885, EC 2.7.7.13). Catalysed by mannose-1-phosphate guanylyltransferase: R50072_05190.

Further reactions
- UDP-glucose <=> UDP-alpha-D-galactose (R00291, EC 5.1.3.2). Catalysed by UDP-glucose 4-epimerase: R50072_11210, R50072_19820, galE (R50072_31160).
- N-Acetyl-D-glucosamine 6-phosphate => D-Glucosamine 6-phosphate. N-Acetyl-D-glucosamine 6-phosphate + H2O <=> D-Glucosamine 6-phosphate + Acetate (R02059, EC 3.5.1.25). Catalysed by N-acetylglucosamine-6-phosphate deacetylase: nagA (R50072_13190).
- Chitobiose => N-Acetyl-D-glucosamine. Chitobiose + H2O <=> 2 N-Acetyl-D-glucosamine (R00022, EC 3.2.1.52). Catalysed by beta-N-acetylhexosaminidase: nagZ (R50072_16290); hexosaminidase: R50072_22410.
- alpha-D-Glucose 6-phosphate <=> beta-D-Fructose 6-phosphate (R02740, EC 5.3.1.9). Catalysed by glucose-6-phosphate isomerase: pgi_1 (R50072_01010), pgi_2 (R50072_13220), pgi_3 (R50072_21640).
- alpha-D-Glucose 6-phosphate <=> D-Fructose 6-phosphate (R13199, EC 5.3.1.9). Catalysed by glucose-6-phosphate isomerase: pgi_1, pgi_2, pgi_3.
- D-Glucose 1-phosphate => dTDP-glucose. dTTP + D-Glucose 1-phosphate <=> Diphosphate + dTDP-glucose (R02328, EC 2.7.7.24). Catalysed by glucose-1-phosphate thymidylyltransferase: rfbA (R50072_19850).

The pathway described above: Amino sugar and nucleotide sugar metabolism - Simiduia litorea
KEGG pathway slio00520
Class: Metabolism > Glycan biosynthesis and metabolism

Modules complete in this genome
- UDP-Glc biosynthesis, Glc => UDP-Glc (M00549)
- UDP-GlcNAc biosynthesis, prokaryotes, Fru-6P => UDP-GlcNAc (M00909)
- UDP-MurNAc biosynthesis, Fru-6P => UDP-MurNAc (M00995)
- UDP-GlcA/GalA biosynthesis, UDP-Glc => UDP-GlcA => UDP-GalA (M00999)
